One subsystem of Mouse-GEM, a genome-scale metabolic model of Mus musculus, version 2.1.0: 13 reactions and 9 genes.

- 4(R),8-dimethyl-nonanoyl-CoA + FAD -> 4(R),8-dimethyl-trans-2-nonenoyl-CoA + FADH2 in the mitochondria. medium-chain acyl-CoA dehydrogenase (4(R),8-dimethyl-nonanoyl-CoA) (EC 1.3.8.7, 1.3.8.8), encoded by Acadl or Acadm. PMID 10407780, 9819701, 9469587.
- 4(R),8-dimethyl-trans-2-nonenoyl-CoA + H2O -> 3(S)-hydroxy-4(R),8-dimethyl-nonanoyl-CoA in the mitochondria. enoyl-CoA hydratase (4(R),8-dimethyl-trans-2-nonenoyl-CoA) (EC 4.2.1.17), encoded by Hadha or Echs1. PMID 10407780, 9819701, 9469587.
- 3(S)-hydroxy-4(R),8-dimethyl-nonanoyl-CoA + NAD+ -> 3-oxo-4(R),8-dimethyl-nonanoyl-CoA + H+ + NADH in the mitochondria. 3-hydroxyacyl-CoA dehydrogenase (3(S)-hydroxy-4(R),8-dimethyl-nonanoyl-CoA) (EC 1.1.1.35, 1.1.1.211), encoded by Hsd17b10 and Hadha and Hadh. PMID 10407780, 9819701, 9469587.
- 3-oxo-4(R),8-dimethyl-nonanoyl-CoA + CoA -> 2(R),6-dimethyl-heptanoyl-CoA + acetyl-CoA in the mitochondria. acetyl-CoA C-acyltransferase (3-oxo-4(R),8-dimethyl-nonanoyl-CoA) (EC 2.3.1.16, 1.1.1.211), encoded by Hadha and Hadhb and Acaa2. PMID 10407780, 9819701, 9469587.
- 2(R),6-dimethyl-heptanoyl-CoA -> 2(S),6-dimethyl-heptanoyl-CoA in the mitochondria. alpha-methylacyl-CoA racemase (2(R),6-dimethyl-heptanoyl-CoA) (EC 5.1.99.4), encoded by Amacr. PMID 10407780, 9819701, 9469587.
- 2(S),6-dimethyl-heptanoyl-CoA + FAD -> 2,6-dimethyl-trans-2-heptenoyl-CoA + FADH2 in the mitochondria. medium-chain acyl-CoA dehydrogenase (2(S),6-dimethyl-heptanoyl-CoA) (EC 1.3.8.7, 1.3.8.8), encoded by Acadl or Acadm. PMID 10407780, 9819701, 9469587.
- 2,6-dimethyl-trans-2-heptenoyl-CoA + H2O -> 3(S)-hydroxy-2(S),6-dimethyl-heptanoyl-CoA in the mitochondria. enoyl-CoA hydratase (2,6-dimethyl-trans-2-heptenoyl-CoA) (EC 4.2.1.17), encoded by Hadha or Echs1. PMID 9469587, 10407780, 9819701.
- 3(S)-hydroxy-2(S),6-dimethyl-heptanoyl-CoA + NAD+ -> 3-oxo-(2S)-methylisocapryloyl-CoA + H+ + NADH in the mitochondria. 3-hydroxyacyl-CoA dehydrogenase (3(S)-hydroxy-2(S),6-dimethyl-heptanoyl-CoA) (EC 1.1.1.35, 1.1.1.211), encoded by Hsd17b10 and Hadha and Hadh. PMID 10407780, 9819701, 9469587.
- 3-oxo-(2S)-methylisocapryloyl-CoA + CoA -> 4-methyl-pentanoyl-CoA + propanoyl-CoA in the mitochondria. acetyl-CoA C-acyltransferase (3-oxo-(2S)-methylisocapryloyl-CoA) (EC 2.3.1.16, 1.1.1.211), encoded by Hadha and Hadhb and Acaa2. PMID 10407780, 9819701, 9469587.
- 4-methyl-pentanoyl-CoA + FAD -> 4-methyl-trans-2-pentenoyl-CoA + FADH2 in the mitochondria. medium-chain acyl-CoA dehydrogenase (4-methyl-pentanoyl-CoA) (EC 1.3.8.7, 1.3.8.8), encoded by Acadl or Acadm. PMID 9469587, 9819701, 10407780.
- 4-methyl-trans-2-pentenoyl-CoA + H2O -> 3(S)-hydroxy-4-methyl-pentanoyl-CoA in the mitochondria. enoyl-CoA hydratase, short chain (4-methyl-trans-2-pentenoyl-CoA) (EC 4.2.1.17), encoded by Echs1. PMID 10407780, 9819701, 9469587.
- 3(S)-hydroxy-4-methyl-pentanoyl-CoA + NAD+ -> 3-oxo-4-methyl-pentanoyl-CoA + H+ + NADH in the mitochondria. 3-hydroxyacyl-CoA dehydrogenase (3(S)-hydroxy-4-methyl-pentanoyl-CoA) (EC 1.1.1.35, 1.1.1.211), encoded by Hsd17b10 and Hadha and Hadh. PMID 10407780, 9819701, 9469587.
- 3-oxo-4-methyl-pentanoyl-CoA + CoA -> acetyl-CoA + isobutyryl-CoA in the mitochondria. acetyl-CoA C-acyltransferase (3-oxo-4-methyl-pentanoyl-CoA) (EC 2.3.1.16, 1.1.1.211), encoded by Hadha and Hadhb and Acaa2. PMID 10407780, 9819701, 9469587.

Subsystem: Beta oxidation of branched-chain fatty acids (mitochondrial)